L-tyrosine biosynthesis II

Organism: Arabidopsis thaliana Ler
Source: LerCyc enzyme list, placed on PMN pathways by enzyme name (computationally predicted pathway/genome database)

Reaction steps:
1. chorismate => prephenate (EC 5.4.99.5; CHORISMATEMUT-RXN)
   enzyme: chorismate mutase, encoded by GENE-AXX17_AT1G63440, GENE-AXX17_AT3G32060, GENE-AXX17_AT5G10530
2. prephenate + L-glutamate <=> L-arogenate + 2-oxoglutarate (EC 2.6.1.79; PREPHENATE-TRANSAMINE-RXN)
   no enzyme is linked to this step in the database
3. L-arogenate + NADP+ => L-tyrosine + CO2 + NADPH (EC 1.3.1.78; RXN-5682)
   enzyme: arogenate dehydrogenase, encoded by GENE-AXX17_AT5G32280, GENE-AXX17_AT5G31950, GENE-AXX17_AT1G16470

Genes (6): GENE-AXX17_AT1G63440, GENE-AXX17_AT3G32060, GENE-AXX17_AT5G10530, GENE-AXX17_AT5G32280, GENE-AXX17_AT5G31950, GENE-AXX17_AT1G16470

Identifier: PWY-3461
Synonyms: pretyrosine pathway
Pathway class: L-tyrosine Biosynthesis
Part of: superpathway of L-phenylalanine and L-tyrosine biosynthesis
Linked pathways: chorismate -> chorismate biosynthesis I
Evidence in the reference record: computational

Summary (from the reference record of this pathway):
The three aromatic amino acids, tryptophan, tyrosine, and phenylalanine, derived from the common precursor chorismate, are not only constituents of proteins but also precursors of many secondary metabolites found in plants. There are two possible routes to synthesize tyrosine from the intermediate prephenate: via arogenate by the activity of prephenate aminotransferase or via p-hydroxyphenylpyruvate by the activity of prephenate dehydrogenase. The p-hydroxyphenylpyruvate route has been confirmed in many microorganisms including E.coli and yeast. However, compiling evidence suggests that many plants employ the arogenate route. The alternative p-hydroxyphenylpyruvate route cannot be completely ruled out for plants based on the facts: 1) early studies detected prephenate dehydrogenase activity in mung bean shoots[PMID 4379953], 2) the Arabidopsis arogenate dehydrogenase TyrAAT2 presents a weak prephenate dehydrogenase activity[PMID 12354106], even though the high Km for prephenate and low specific activity of prephenate dehydrogenase reaction indicates the reaction is unlikely physiologically significant. The two alternative routes have been reported co-exist in many other microorganisms. Arogenate is the branch-point and the immediate precursor for the synthesis of both tyrosine and phenylalanine. Arogenate dehydrogenase is the key enzyme channeling arogenate towards tyrosine synthesis. Its activity is strongly feedback inhibited by tyrosine. The Arabidopsis arogenate dehydrogenase is strictly NADP-dependent, whereas the maize enzyme is strictly NAD-dependent[PMID 12354106].
